# Glycolysis / Gluconeogenesis - Sinorhizobium sojae
KEGG pathway esj00010
Organism: Sinorhizobium sojae (Prokaryotes > Bacteria > Alphaproteobacteria > Sinorhizobium)
Derived from the reference map by orthology, which does not show that the pathway is active here.
Class: Metabolism > Carbohydrate metabolism

[Glycolysis (Embden-Meyerhof pathway), glucose => pyruvate (module M00001, complete in this genome)]
(1) alpha-D-Glucose => alpha-D-Glucose 6-phosphate. ATP + alpha-D-Glucose <=> ADP + alpha-D-Glucose 6-phosphate (R01786, EC 2.7.1.2). Catalysed by glucokinase: SJ05684_c35490.
(2) alpha-D-Glucose 6-phosphate <=> D-Fructose 6-phosphate (R13199, EC 5.3.1.9). Catalysed by glucose-6-phosphate isomerase: SJ05684_c01020.
(3) D-Fructose 6-phosphate => D-Fructose 1,6-bisphosphate. ATP + D-Fructose 6-phosphate <=> ADP + D-Fructose 1,6-bisphosphate (R00756, EC 2.7.1.11). Catalysed by 6-phosphofructokinase 2: SJ05684_b48180.
(4) D-Fructose 1,6-bisphosphate <=> Glycerone phosphate + D-Glyceraldehyde 3-phosphate (R01068, EC 4.1.2.13). Catalysed by fructose-bisphosphate aldolase, class I: SJ05684_c27870; fructose-bisphosphate aldolase, class II: SJ05684_b58830, SJ05684_b51860.
(5) Glycerone phosphate <=> D-Glyceraldehyde 3-phosphate. D-Glyceraldehyde 3-phosphate <=> Glycerone phosphate (R01015, EC 5.3.1.1). Catalysed by triosephosphate isomerase (TIM): SJ05684_c12810.
(6) D-Glyceraldehyde 3-phosphate <=> 3-Phospho-D-glyceroyl phosphate. D-Glyceraldehyde 3-phosphate + Orthophosphate + NAD+ <=> 3-Phospho-D-glyceroyl phosphate + NADH + H+ (R01061, EC 1.2.1.12). Catalysed by glyceraldehyde 3-phosphate dehydrogenase (phosphorylating): SJ05684_c27840.
(7) 3-Phospho-D-glyceroyl phosphate <=> 3-Phospho-D-glycerate. ATP + 3-Phospho-D-glycerate <=> ADP + 3-Phospho-D-glyceroyl phosphate (R01512, EC 2.7.2.3). Catalysed by phosphoglycerate kinase: SJ05684_c27860.
(8) 3-Phospho-D-glycerate <=> 2-Phospho-D-glycerate. 2-Phospho-D-glycerate <=> 3-Phospho-D-glycerate (R01518, EC 5.4.2.11). Catalysed by 2,3-bisphosphoglycerate-dependent phosphoglycerate mutase: SJ05684_c35460.
(9) 2-Phospho-D-glycerate <=> Phosphoenolpyruvate. 2-Phospho-D-glycerate <=> Phosphoenolpyruvate + H2O (R00658, EC 4.2.1.11). Catalysed by enolase 1/2/3: SJ05684_c12860.
(10) Phosphoenolpyruvate => Pyruvate. ATP + Pyruvate <=> ADP + Phosphoenolpyruvate (R00200, EC 2.7.1.40). Catalysed by pyruvate kinase: SJ05684_c28110.

[Gluconeogenesis, oxaloacetate => fructose-6P (module M00003, complete in this genome)]
(1) Oxaloacetate => Phosphoenolpyruvate. ATP + Oxaloacetate <=> ADP + Phosphoenolpyruvate + CO2 (R00341, EC 4.1.1.49). Catalysed by phosphoenolpyruvate carboxykinase (ATP): SJ05684_c34140.
(2) Phosphoenolpyruvate <=> 2-Phospho-D-glycerate. Reaction R00658 (SJ05684_c12860), as in step 9 of module M00001.
(3) 2-Phospho-D-glycerate <=> 3-Phospho-D-glycerate. Reaction R01518 (SJ05684_c35460), as in step 8 of module M00001.
(4) 3-Phospho-D-glycerate <=> 3-Phospho-D-glyceroyl phosphate. Reaction R01512 (SJ05684_c27860), as in step 7 of module M00001.
(5) 3-Phospho-D-glyceroyl phosphate <=> D-Glyceraldehyde 3-phosphate. Reaction R01061 (SJ05684_c27840), as in step 6 of module M00001.
(6) D-Glyceraldehyde 3-phosphate <=> Glycerone phosphate. Reaction R01015 (SJ05684_c12810), as in step 5 of module M00001.
(7) Glycerone phosphate + D-Glyceraldehyde 3-phosphate <=> D-Fructose 1,6-bisphosphate. Reaction R01068 (SJ05684_c27870, SJ05684_b58830, SJ05684_b51860), as in step 4 of module M00001.
(8) D-Fructose 1,6-bisphosphate => D-Fructose 6-phosphate. D-Fructose 1,6-bisphosphate + H2O <=> D-Fructose 6-phosphate + Orthophosphate (R00762, EC 3.1.3.11). Catalysed by fructose-1,6-bisphosphatase I: SJ05684_b58800.

[Pyruvate oxidation, pyruvate => acetyl-CoA (module M00307, complete in this genome)]
(1) Pyruvate + Thiamin diphosphate => 2-(alpha-Hydroxyethyl)thiamine diphosphate. Pyruvate + Thiamin diphosphate <=> 2-(alpha-Hydroxyethyl)thiamine diphosphate + CO2 (R00014, EC 1.2.4.1). Catalysed by pyruvate dehydrogenase E1 component subunit alpha: SJ05684_c12880; pyruvate dehydrogenase E1 component subunit beta: SJ05684_c12890.
(2) 2-(alpha-Hydroxyethyl)thiamine diphosphate + Enzyme N6-(lipoyl)lysine <=> [Dihydrolipoyllysine-residue acetyltransferase] S-acetyldihydrolipoyllysine + Thiamin diphosphate (R03270, EC 1.2.4.1). Catalysed by pyruvate dehydrogenase E1 component subunit alpha: SJ05684_c12880; pyruvate dehydrogenase E1 component subunit beta: SJ05684_c12890.
(3) [Dihydrolipoyllysine-residue acetyltransferase] S-acetyldihydrolipoyllysine <=> Acetyl-CoA + Enzyme N6-(dihydrolipoyl)lysine. Acetyl-CoA + Enzyme N6-(dihydrolipoyl)lysine <=> CoA + [Dihydrolipoyllysine-residue acetyltransferase] S-acetyldihydrolipoyllysine (R02569, EC 2.3.1.12). Catalysed by pyruvate dehydrogenase E2 component (dihydrolipoyllysine-residue acetyltransferase): SJ05684_c12900, SJ05684_b47870.
  Alternative to steps 1-3: Pyruvate => Acetyl-CoA. Pyruvate + CoA + NAD+ <=> Acetyl-CoA + CO2 + NADH + H+ (R00209, EC 1.2.1.104). Catalysed by pyruvate dehydrogenase E1 component subunit alpha: SJ05684_c12880; pyruvate dehydrogenase E1 component subunit beta: SJ05684_c12890; dihydrolipoyl dehydrogenase: SJ05684_c12930, SJ05684_c29510, SJ05684_c31270; pyruvate dehydrogenase E2 component (dihydrolipoyllysine-residue acetyltransferase): SJ05684_c12900, SJ05684_b47870.
(4) Enzyme N6-(dihydrolipoyl)lysine <=> Enzyme N6-(lipoyl)lysine. Enzyme N6-(dihydrolipoyl)lysine + NAD+ <=> Enzyme N6-(lipoyl)lysine + NADH + H+ (R07618, EC 1.8.1.4). Catalysed by dihydrolipoyl dehydrogenase: SJ05684_c12930, SJ05684_c29510, SJ05684_c31270.

[Further reactions]
  alpha-D-Glucose <=> beta-D-Glucose (R01602, EC 5.1.3.3). Catalysed by aldose 1-epimerase: SJ05684_c31880.
  beta-D-Glucose => beta-D-Glucose 6-phosphate. ATP + beta-D-Glucose <=> ADP + beta-D-Glucose 6-phosphate (R01600, EC 2.7.1.2). Catalysed by glucokinase: SJ05684_c35490.
  alpha-D-Glucose 6-phosphate <=> beta-D-Glucose 6-phosphate (R02739, EC 5.3.1.9). Catalysed by glucose-6-phosphate isomerase: SJ05684_c01020.
  alpha-D-Glucose 6-phosphate <=> beta-D-Fructose 6-phosphate (R02740, EC 5.3.1.9). Catalysed by glucose-6-phosphate isomerase: SJ05684_c01020.
  D-Fructose 6-phosphate <=> D-Fructose 1,6-bisphosphate. Diphosphate + D-Fructose 6-phosphate <=> Orthophosphate + D-Fructose 1,6-bisphosphate (R00764, EC 2.7.1.90). Catalysed by diphosphate-dependent phosphofructokinase: SJ05684_c22730.
  Pyruvate <=> Phosphoenolpyruvate. ATP + Pyruvate + H2O <=> AMP + Phosphoenolpyruvate + Orthophosphate (R00199, EC 2.7.9.2). Catalysed by pyruvate, water dikinase: SJ05684_b48120.
  Pyruvate <=> Phosphoenolpyruvate. ATP + Pyruvate + Orthophosphate <=> AMP + Phosphoenolpyruvate + Diphosphate (R00206, EC 2.7.9.1). Catalysed by pyruvate, orthophosphate dikinase: SJ05684_c05490.
  Acetyl-CoA => Acetate. ATP + Acetate + CoA <=> ADP + Acetyl-CoA + Orthophosphate (R00229, EC 6.2.1.13). Catalysed by acetate---CoA ligase (ADP-forming): SJ05684_b43640.
  Acetaldehyde <=> Acetate. Acetaldehyde + NAD+ + H2O <=> Acetate + NADH + H+ (R00710, EC 1.2.1.3). Catalysed by aldehyde dehydrogenase (NAD+): SJ05684_b46980, SJ05684_b54640, SJ05684_c25990, SJ05684_b49400.
  Acetaldehyde <=> Acetate. Acetaldehyde + NADP+ + H2O <=> Acetate + NADPH + H+ (R00711, EC 1.2.1.-). Catalysed by aldehyde dehydrogenase: SJ05684_c23970.
  Ethanol <=> Acetaldehyde. Ethanol + NADP+ <=> Acetaldehyde + NADPH + H+ (R00746, EC 1.1.1.2). Catalysed by alcohol dehydrogenase (NADP+): SJ05684_c27050.
  Ethanol <=> Acetaldehyde. Ethanol + NAD+ <=> Acetaldehyde + NADH + H+ (R00754, EC 1.1.1.1). Catalysed by S-(hydroxymethyl)glutathione dehydrogenase / alcohol dehydrogenase: SJ05684_b58980, SJ05684_c12150, SJ05684_b55130, SJ05684_b47710; alcohol dehydrogenase, propanol-preferring: SJ05684_c03680, SJ05684_b45920.
  D-Glucose 1-phosphate <=> alpha-D-Glucose 6-phosphate (R00959, EC 5.4.2.2). Catalysed by phosphoglucomutase: SJ05684_c28660.

[Other genes on the map]
  SJ05684_c26490: Acetyl-coenzyme
  SJ05684_c33520: Acetyl-coenzyme

[Modules complete in this genome]
  Glycolysis, core module involving three-carbon compounds (M00002)
  Gluconeogenesis, oxaloacetate => fructose-6P (M00003)
  Glycolysis (Embden-Meyerhof pathway), glucose => pyruvate (M00001)
  Pyruvate oxidation, pyruvate => acetyl-CoA (M00307)
